Organism: Pisum sativum
Source: MapMan bin assignment (PLAZA 5.0)

Genes assigned to this bin (1):
- Psat0s2699g0120

MapMan bin: Enzyme classification > EC_2 transferases > EC_2.6 transferase transferring nitrogenous group
Identifier: 50.2.6
Parent bin: Enzyme classification > EC_2 transferases
